A KEGG organism pathway
Organism: Streptomyces seoulensis (Prokaryotes > Bacteria > Actinomycetota > Streptomyces)
Projected from a reference pathway through KEGG orthologs, so not all of it need apply to this organism.

## Reactions
* 2-Oxo-3-hydroxy-4-phosphobutanoate <=> O-Phospho-4-hydroxy-L-threonine. O-Phospho-4-hydroxy-L-threonine + 2-Oxoglutarate <=> 2-Oxo-3-hydroxy-4-phosphobutanoate + L-Glutamate (R05085, EC 2.6.1.52). Catalysed by phosphoserine aminotransferase: serC (D0Z67_12685).
* Pyridoxine phosphate => Pyridoxal phosphate. Pyridoxine phosphate + Oxygen <=> Hydrogen peroxide + Pyridoxal phosphate (R00278, EC 1.4.3.5). Catalysed by pyridoxamine 5'-phosphate oxidase: D0Z67_12485, pdxH (D0Z67_12605).
* D-Ribose 5-phosphate + D-Glyceraldehyde 3-phosphate + L-Glutamine => Pyridoxal phosphate. D-Ribose 5-phosphate + D-Glyceraldehyde 3-phosphate + L-Glutamine <=> Pyridoxal phosphate + L-Glutamate + 3 H2O + Orthophosphate (R10089, EC 4.3.3.6). Catalysed by pyridoxal 5'-phosphate synthase pdxS subunit: pdxS (D0Z67_04495); pyridoxal 5'-phosphate synthase pdxT subunit: pdxT (D0Z67_04490).
* O-Phospho-4-hydroxy-L-threonine => 4-Hydroxy-L-threonine. O-Phospho-4-hydroxy-L-threonine + H2O <=> 4-Hydroxy-L-threonine + Orthophosphate (R05086, EC 4.2.3.1). Catalysed by threonine synthase: D0Z67_19940, D0Z67_12955.
* Pyridoxine <=> Pyridoxal. Pyridoxine + NADP+ <=> Pyridoxal + NADPH + H+ (R01708, EC 1.1.1.65). Catalysed by pyridoxine 4-dehydrogenase: D0Z67_00780.
* Pyridoxine <=> Pyridoxal. Pyridoxine + Oxygen <=> Pyridoxal + Hydrogen peroxide (R01711, EC 1.4.3.5). Catalysed by pyridoxamine 5'-phosphate oxidase: D0Z67_12485, pdxH.
* Pyridoxamine phosphate => Pyridoxal phosphate. Pyridoxamine phosphate + H2O + Oxygen <=> Pyridoxal phosphate + Ammonia + Hydrogen peroxide (R00277, EC 1.4.3.5). Catalysed by pyridoxamine 5'-phosphate oxidase: D0Z67_12485, pdxH.
* Pyridoxamine <=> Pyridoxal. Pyridoxamine + H2O + Oxygen <=> Pyridoxal + Ammonia + Hydrogen peroxide (R01710, EC 1.4.3.5). Catalysed by pyridoxamine 5'-phosphate oxidase: D0Z67_12485, pdxH.

Name of this pathway: Vitamin B6 metabolism - Streptomyces seoulensis
KEGG pathway sseo00750
Class: Metabolism > Metabolism of cofactors and vitamins

## Modules complete in this genome
* Pyridoxal phosphate biosynthesis, R5P + glyceraldehyde-3P + glutamine => pyridoxal-P (M00916)
